Nucleotide biosynthesis

Organism: Rattus norvegicus
Source: Reactome R-RNO-8956320; GO: nucleobase-containing small molecule biosynthetic process (GO:0034404)

Inferred computationally, by protein orthology, from the curated human pathway; names of forms and residue numbers follow that pathway's proteins.

PMID: 1574589, 6105839

Parent pathway: Nucleotide metabolism
Child pathways:
- Pyrimidine biosynthesis
- Purine ribonucleoside monophosphate biosynthesis

Participating genes (sub-pathways included) (14): Adsl, Adss1, Adss2, Atic, Cad, Dhodh, Gart, Gmps, Impdh1, Impdh2, Paics, Pfas, Ppat, Q4QQS7